Organism: Solanum tuberosum
Source: MapMan bin assignment (Mercator4 v7, UniTato)

Genes assigned to this bin (2):
- Soltu.DM.07G028560
- Soltu.DM.02G018470

MapMan bin: 15 > 5 > 3 > 3
Identifier: 15.5.3.3
Parent bin: RNA processing > tRNA modification > tRNA thiolation
